Acetyl-CoA biosynthesis in Corynebacterium pollutisoli

Class: Metabolic intermediate biosynthesis. Proteins placed by automatic annotation (unreviewed entries).

Sub-pathway: acetyl-CoA from acetate
Step 1 of 2: acetate kinase (EC 2.7.2.1). Genes: ackA (SAMN06295981_1165, A0A1X7J183)
  acetate + ATP = acetyl phosphate + ADP [RHEA:11352]
